Pathway: Cysteine and methionine metabolism - Thermus aquaticus
KEGG pathway taq00270
Organism: Thermus aquaticus (Prokaryotes > Bacteria > Deinococcota > Thermus)
Projected from a reference pathway through KEGG orthologs, so not all of it need apply to this organism.
Class: Metabolism > Amino acid metabolism

[Methionine biosynthesis, aspartate => homoserine => methionine (module M00017, partly present)]
1. L-Aspartate => 4-Phospho-L-aspartate. ATP + L-Aspartate <=> ADP + 4-Phospho-L-aspartate (R00480, EC 2.7.2.4). Catalysed by aspartate kinase: TO73_1769.
2. 4-Phospho-L-aspartate => L-Aspartate 4-semialdehyde. L-Aspartate 4-semialdehyde + Orthophosphate + NADP+ <=> 4-Phospho-L-aspartate + NADPH + H+ (R02291, EC 1.2.1.11). Catalysed by aspartate-semialdehyde dehydrogenase: TO73_1359.
3. L-Aspartate 4-semialdehyde <=> L-Homoserine. L-Homoserine + NAD+ <=> L-Aspartate 4-semialdehyde + NADH + H+ (R01773, EC 1.1.1.3). Catalysed by homoserine dehydrogenase: TO73_1847. Alternatively: L-Homoserine + NADP+ <=> L-Aspartate 4-semialdehyde + NADPH + H+ (R01775, EC 1.1.1.3). Catalysed by homoserine dehydrogenase: TO73_1847.
4. L-Homoserine <=> O-Succinyl-L-homoserine. Succinyl-CoA + L-Homoserine <=> CoA + O-Succinyl-L-homoserine (R01777, EC 2.3.1.46). Catalysed by homoserine O-acetyltransferase/O-succinyltransferase: TO73_1091.
5. O-Succinyl-L-homoserine => L-Cystathionine. Reaction R03260. No gene is listed for this step.
6. From the product of step 3: L-Homoserine => O-Phospho-L-homoserine. ATP + L-Homoserine <=> ADP + O-Phospho-L-homoserine (R01771, EC 2.7.1.39). Catalysed by homoserine kinase: TO73_0538.
7. O-Phospho-L-homoserine => L-Cystathionine. Reaction R13363. No gene is listed for this step.
8. L-Cystathionine => L-Homocysteine. L-Cystathionine + H2O <=> L-Homocysteine + Ammonia + Pyruvate (R01286, EC 4.4.1.13). Catalysed by cysteine-S-conjugate beta-lyase: TO73_2076.
9. L-Homocysteine => L-Methionine. 5-Methyltetrahydrofolate + L-Homocysteine <=> Tetrahydrofolate + L-Methionine (R00946, EC 2.1.1.13). Catalysed by 5-methyltetrahydrofolate--homocysteine methyltransferase: TO73_1134.

[Further reactions]
  L-Methionine => S-Adenosyl-L-methionine. Orthophosphate + Diphosphate + S-Adenosyl-L-methionine <=> ATP + L-Methionine + H2O (R00177, EC 2.5.1.6). Catalysed by S-adenosylmethionine synthetase: TO73_2097.
  S-Adenosyl-L-methionine => S-Adenosylmethioninamine. S-Adenosyl-L-methionine + H+ <=> S-Adenosylmethioninamine + CO2 (R00178, EC 4.1.1.50). Catalysed by S-adenosylmethionine decarboxylase: TO73_1539, TO73_1743.
  S-Adenosylmethioninamine => 5'-Methylthioadenosine. S-Adenosylmethioninamine + Putrescine <=> 5'-Methylthioadenosine + Spermidine (R01920, EC 2.5.1.16). Catalysed by spermidine synthase: TO73_1742.
  5'-Methylthioadenosine => S-Methyl-5-thio-D-ribose 1-phosphate. 5'-Methylthioadenosine + Orthophosphate <=> Adenine + S-Methyl-5-thio-D-ribose 1-phosphate (R01402, EC 2.4.2.28). Catalysed by purine-nucleoside/S-methyl-5'-thioadenosine phosphorylase / adenosine deaminase: TO73_0060.
  S-Methyl-5-thio-D-ribose 1-phosphate <=> S-Methyl-5-thio-D-ribulose 1-phosphate (R04420, EC 5.3.1.23). Catalysed by methylthioribose-1-phosphate isomerase: TO73_1395.
  S-Ribosyl-L-homocysteine => L-Homocysteine. S-Ribosyl-L-homocysteine <=> (S)-4,5-Dihydroxypentane-2,3-dione + L-Homocysteine (R01291, EC 4.4.1.21). Catalysed by S-ribosylhomocysteine lyase: TO73_1805.
  O-Acetyl-L-serine + Hydrogen sulfide => L-Cysteine. O-Acetyl-L-serine + Hydrogen sulfide <=> L-Cysteine + Acetate (R00897, EC 2.5.1.47). Catalysed by cysteine synthase: TO73_0013.
  Methanethiol => L-Methionine. O-Acetyl-L-homoserine + Methanethiol <=> L-Methionine + Acetate (R00651, EC 2.5.1.49). Catalysed by O-acetylhomoserine (thiol)-lyase: TO73_1053, TO73_1090.
  L-Homoserine => O-Acetyl-L-homoserine. Acetyl-CoA + L-Homoserine <=> CoA + O-Acetyl-L-homoserine (R01776, EC 2.3.1.31). Catalysed by homoserine O-acetyltransferase/O-succinyltransferase: TO73_1091.
  O-Acetyl-L-homoserine => L-Homocysteine. O-Acetyl-L-homoserine + Hydrogen sulfide <=> L-Homocysteine + Acetate (R01287, EC 2.5.1.49). Catalysed by O-acetylhomoserine (thiol)-lyase: TO73_1053, TO73_1090.
  O-Acetyl-L-homoserine => L-Homocysteine. O-Acetyl-L-homoserine + Thiosulfate + Thioredoxin + H+ <=> L-Homocysteine + Sulfite + Thioredoxin disulfide + Acetate (R02026). Catalysed by O-acetylhomoserine (thiol)-lyase: TO73_1053, TO73_1090.
  2-Oxobutanoate <=> (S)-2-Aminobutanoate. (S)-2-Aminobutanoate + 2-Oxoglutarate <=> 2-Oxobutanoate + L-Glutamate (R10991, EC 2.6.1.42). Catalysed by branched-chain amino acid aminotransferase: TO73_1995.
  L-Cysteine <=> Pyruvate. L-Cysteine + H2O <=> Hydrogen sulfide + Pyruvate + Ammonia (R00782, EC 4.4.1.13). Catalysed by cysteine-S-conjugate beta-lyase: TO73_2076.
  3-Sulfino-L-alanine => 3-Sulfinylpyruvate. 3-Sulfino-L-alanine + 2-Oxoglutarate <=> 3-Sulfinylpyruvate + L-Glutamate (R02619, EC 2.6.1.1). Catalysed by aspartate aminotransferase: TO73_2338.
  Mercaptopyruvate => Pyruvate. Mercaptopyruvate + Thioredoxin <=> Hydrogen sulfide + Pyruvate + Thioredoxin disulfide (R03105, EC 2.8.1.2). Catalysed by thiosulfate/3-mercaptopyruvate sulfurtransferase: TO73_1113, TO73_2078.
  L-Cysteine <=> Mercaptopyruvate. L-Cysteine + 2-Oxoglutarate <=> Mercaptopyruvate + Glutamate (R00896, EC 2.6.1.1). Catalysed by aspartate aminotransferase: TO73_2338.
  L-Cysteate <=> 3-Sulfopyruvate. L-Cysteate + 2-Oxoglutarate <=> 3-Sulfopyruvate + L-Glutamate (R02433, EC 2.6.1.1). Catalysed by aspartate aminotransferase: TO73_2338.
  L-Cystine => Thiocysteine. L-Cystine + H2O <=> Pyruvate + Ammonia + Thiocysteine (R02408, EC 4.4.1.13). Catalysed by cysteine-S-conjugate beta-lyase: TO73_2076.
  L-Serine => Dehydroalanine. L-Serine <=> Dehydroalanine + H2O (R00590, EC 4.3.1.17). Catalysed by L-serine dehydratase: TO73_0682, TO73_1114.
  3-Phosphonooxypyruvate <=> 3-Phospho-D-glycerate. 3-Phospho-D-glycerate + NAD+ <=> 3-Phosphonooxypyruvate + NADH + H+ (R01513, EC 1.1.1.95). Catalysed by D-3-phosphoglycerate dehydrogenase / 2-oxoglutarate reductase: TO73_0953.
  O-Phospho-L-serine => L-Cysteine. O-Phospho-L-serine + Hydrogen sulfide <=> L-Cysteine + Orthophosphate (R07274, EC 2.5.1.47). Catalysed by cysteine synthase: TO73_0013.
  (2R)-3-Sulfolactate <=> 3-Sulfopyruvate. (2R)-3-Sulfolactate + NAD+ <=> 3-Sulfopyruvate + NADH + H+ (R07136, EC 1.1.1.37). Catalysed by malate dehydrogenase: TO73_1768.
